Isopentenyl diphosphate biosynthesis via mevalonate pathway in Lentilactobacillus kosonis

Class: Isoprenoid biosynthesis. Proteins placed by automatic annotation (unreviewed entries).

Other members. Genes: NBRC111893_1155 (A0A401FKU7), NBRC111893_1157 (A0A401FLB7)
